A KEGG organism pathway
Organism: Candidatus Pelagibacter giovannonii (Prokaryotes > Bacteria > Alphaproteobacteria > Pelagibacter)
Derived from the reference map by orthology, which does not show that the pathway is active here.

[Genes]
* trpE (E5R92_01365): anthranilate synthase component I [K01657; EC 4.1.3.27]
* E5R92_01370: aminodeoxychorismate/anthranilate synthase component II [K01658; EC 4.1.3.27]
* E5R92_00265: 3-deoxy-7-phosphoheptulonate synthase class II [K01626; EC 2.5.1.54]
* E5R92_06570: extracellular solute-binding protein [K02055]
* E5R92_06580: ABC transporter permease [K02053]
* E5R92_06575: ABC transporter permease [K02054]
* E5R92_06565: ABC transporter ATP-binding protein [K02052]
* E5R92_02795: Leu/Ile/Val-binding protein [K01999]
* E5R92_06450: amino acid ABC transporter substrate-binding protein [K01999]
* E5R92_06525: branched-chain amino acid ABC transporter substrate-binding protein [K01999]
* E5R92_02790: branched-chain amino acid ABC transporter permease [K01997]
* E5R92_06455: branched-chain amino acid ABC transporter permease [K01997]
* E5R92_06505: branched-chain amino acid ABC transporter permease [K01997]
* E5R92_02785: branched-chain amino acid ABC transporter permease [K01998]
* E5R92_06460: branched-chain amino acid ABC transporter permease [K01998]
* E5R92_06510: branched-chain amino acid ABC transporter permease [K01998]
* E5R92_06465: ABC transporter ATP-binding protein [K01995]
* E5R92_02780: ABC transporter ATP-binding protein [K01995]
* E5R92_06495: ABC transporter ATP-binding protein [K01995]
* E5R92_02775: ABC transporter ATP-binding protein [K01996]
* E5R92_06470: ABC transporter ATP-binding protein [K01996]
* E5R92_06500: ABC transporter ATP-binding protein [K01996]
* E5R92_04200: long-chain fatty acid--CoA ligase [K01897; EC 6.2.1.3]
* E5R92_01195: transcriptional repressor [K09823]
* yidC (E5R92_03950): membrane protein insertase YidC [K03217]
* secD (E5R92_01120): protein translocase subunit SecD [K12257]
* secE (E5R92_00390): preprotein translocase subunit SecE [K03073]
* secG (E5R92_01350): preprotein translocase subunit SecG [K03075]
* secY (E5R92_00545): preprotein translocase subunit SecY [K03076]
* yajC (E5R92_01125): preprotein translocase subunit YajC [K03210]
* secA (E5R92_03615): preprotein translocase subunit SecA [K03070; EC 7.4.2.8]
* ftsY (E5R92_05030): signal recognition particle-docking protein FtsY [K03110]
* E5R92_04610: protein-export protein SecB [K03071]
* E5R92_05040: signal recognition particle protein [K03106; EC 3.6.5.4]

Name of this pathway: Quorum sensing - Candidatus Pelagibacter giovannonii
KEGG pathway peg02024
Class: Cellular Processes > Cellular community - prokaryotes
